MapMan bin: Photosynthesis > photophosphorylation > ATP synthase complex > membrane CF0 subcomplex > subunit b_
Species: Sequoiadendron giganteum
Database: MapMan bin assignment (PLAZA 5.0)
Identifier: 1.1.9.1.3
Parent bin: Photosynthesis > photophosphorylation > ATP synthase complex > membrane CF0 subcomplex

Genes assigned to this bin (1):
- SEGI_36293
